# Photosynthesis > photophosphorylation > chlororespiration > NADH dehydrogenase-like (NDH) complex > subcomplex B > component PnsB3/NDF4

Organism: Helianthus annuus
Source: MapMan bin assignment (PLAZA 5.0)

Genes assigned to this bin (1):
- HanXRQChr09g0275971

Identifier: 1.1.8.1.3.3
Parent bin: Photosynthesis > photophosphorylation > chlororespiration > NADH dehydrogenase-like (NDH) complex > subcomplex B
